Alpha-ribazole biosynthesis in Corynebacterium argentoratense DSM 44202

Class: Nucleoside biosynthesis. Proteins placed by automatic annotation (unreviewed entries).

Sub-pathway: alpha-ribazole from 5,6-dimethylbenzimidazole
Step 1 of 2: nicotinate-nucleotide--dimethylbenzimidazole phosphoribosyltransferase (EC 2.4.2.21). Genes: cobT (CARG_06850, U3GVX6)
  5,6-dimethylbenzimidazole + nicotinate beta-D-ribonucleotide = alpha-ribazole 5'-phosphate + nicotinate + H(+) [RHEA:11196]
